L-phenylalanine biosynthesis in Lysobacter silvisoli

Class: Amino-acid biosynthesis. Proteins placed by automatic annotation (unreviewed entries).

Sub-pathway: phenylpyruvate from prephenate
Step 1 of 1: prephenate dehydratase (EC 4.2.1.51); chorismate mutase (EC 5.4.99.5). Genes: DX914_04220 (A0A371K3A2)
  prephenate + H(+) = 3-phenylpyruvate + CO2 + H2O [RHEA:21648]
  chorismate = prephenate [RHEA:13897]
